juniperonate biosynthesis in Schizocladia ischiensis
Subsystem of phaeogem Schizocladia ischiensis, a genome-scale metabolic model of Schizocladia ischiensis. It holds 4 reactions and 14 genes.

1. RXN-13441
   malonyl-CoA + α-linolenoyl-CoA + H+ -> (11Z,14Z,17Z)-3-oxoicosatrienoyl-CoA + CoA + CO2  (cytosol)
   Genes: (S_ischiensis_contig8_19608_1) or (S_ischiensis_contig4_11913_1) or (S_ischiensis_contig24_7425_1) or (S_ischiensis_contig14_3241_1) or (S_ischiensis_contig1_892_1) or (S_ischiensis_contig17_4437_1)

2. RXN-12994
   (11Z,14Z,17Z)-3-oxoicosatrienoyl-CoA + NAD(P)H + H+ -> (3R,11Z,14Z,17Z)-3-hydroxyicosatrienoyl-CoA + NAD(P)+  (cytosol)
   Genes: (S_ischiensis_contig20_5939_1) or (S_ischiensis_contig8_19629_1) or (S_ischiensis_contig44_13166_1)

3. RXN-13001
   (3R,11Z,14Z,17Z)-3-hydroxyicosatrienoyl-CoA -> (2E,11Z,14Z,17Z)-icosatetraenoyl-CoA + H2O  (cytosol)
   Genes: (S_ischiensis_contig2_5302_1) or (S_ischiensis_contig33_10322_1) or (S_ischiensis_contig73_18722_1)

4. RXN-12997
   (2E,11Z,14Z,17Z)-icosatetraenoyl-CoA + NADH + H+ -> (11Z,14Z,17Z)-icosatrienoyl-CoA + NAD+  (cytosol)
   Genes: (S_ischiensis_contig1_163_1) or (S_ischiensis_contig32_10201_1)